Asparagine Biosynthesis (SMP0394859, PW405147)

Organism: Cedecea davisae DSM 4568
Category: Metabolite Pathway / Metabolic
Propagated by homology from SMP0000833

Summary
Asparagine is an amino acid used in protein synthesis, specifically the biosynthesis of glycoproteins. In E.coli, L-asparagine can be synthesized from L-aspartic acid by either utilizing asparagine synthetase B with L-glutamine or ammonia. Both reactions are driven by ATP however the reaction with ammonia utilizes both asparagine synthetase B and aspartate-ammonia ligase.

Reactions among these elements
1. L-Asparagine + Water => L-Aspartic acid + Ammonium; catalysed by asparaginase

Proteins
Glutamine--fructose-6-phosphate aminotransferase [isomerizing]; Aminotransferase

Genes in the diagram
glmS, HMPREF0201_01876, HMPREF0201_00075, HMPREF0201_03023, HMPREF0201_03962, HMPREF0201_01654

Compounds and other labels in the diagram
Ammonium; L-Asparagine; L-Aspartic acid; L-Glutamic acid; L-Glutamine; Oxalacetic acid; Oxoglutaric acid